A KEGG organism pathway
Organism: Prescottella soli (Prokaryotes > Bacteria > Actinomycetota > Prescottella)
Projected from a reference pathway through KEGG orthologs, so not all of it need apply to this organism.
Only part of this genome's gene assignments is listed here.

## Reactions
- Palmitoyl-CoA => Hexadecanoic acid. Palmitoyl-CoA + H2O <=> CoA + Hexadecanoic acid (R01274, EC 3.1.2.20). Catalysed by acyl-CoA thioesterase II: ABI214_00940, ABI214_03335.
- Links Stearoyl-CoA and Oleoyl-CoA. Stearoyl-CoA + NADPH + H+ + Oxygen <=> Oleoyl-CoA + NADP+ + 2 H2O (R12048, EC 1.14.19.-). Catalysed by NADPH-dependent stearoyl-CoA 9-desaturase: ABI214_00745.

Name of this pathway: Biosynthesis of unsaturated fatty acids - Prescottella soli
KEGG pathway psow01040
Class: Metabolism > Lipid metabolism
